CTP biosynthesis via de novo pathway in Cucumis sativus

Class: Pyrimidine metabolism. Proteins placed by automatic annotation (unreviewed entries).

Sub-pathway: CTP from UDP
Step 2 of 2: CTP synthase (glutamine hydrolyzing) (EC 6.3.4.2). Genes: Csa_7G253200 (A0A0A0K5U7), Csa_7G407510 (A0A0A0K6B9), Csa_6G538800 (A0A0A0KPE2)
  UTP + L-glutamine + ATP + H2O = CTP + L-glutamate + ADP + phosphate + 2 H(+) [RHEA:26426]

Not placed at a step:
Other members. Genes: D6N9S9, Csa_6G483490 (A0A0A0KHT3), Csa_3G748250 (A0A0A0LAQ2)
